Pathway: Exopolysaccharide biosynthesis - Stappia indica
KEGG pathway siw00543
Organism: Stappia indica (Prokaryotes > Bacteria > Alphaproteobacteria > Stappia)
The steps and any description are KEGG's general ones. This genome's genes are matched to them by orthology.
Class: Metabolism > Glycan biosynthesis and metabolism

Extracellular polysaccharides or exopolysaccharides (EPS) are diverse macromolecules synthesized by microorganisms and secreted into the surrounding environment. Major parts of biofilms for bacterial communities are formed by exopolysaccharides, such as colonic acid, alginate, Psl polysaccharide, poly-N-acetyl-glucosamine and vibrio polysaccharide. Other examples of EPSs include amylovoran and stewartan in plant-pathogenic bacteria, as well as industrially used xanthan.

Genes:
cysE (GH266_05365): serine O-acetyltransferase [K00640; EC 2.3.1.30]
GH266_16415: glycosyltransferase [K13657; EC 2.4.1.252]
